Pathway: Purine metabolism - Schinkia acidoalkalinis CFF1
KEGG pathway sacl00230
Organism: Schinkia acidoalkalinis CFF1
The steps and any description are KEGG's general ones. This genome's genes are matched to them by orthology.
Only part of this genome's gene assignments is listed here.
Class: Metabolism > Nucleotide metabolism

[Reactions]
  5'-Phosphoribosyl-N-formylglycinamide => 2-(Formamido)-N1-(5'-phosphoribosyl)acetamidine. ATP + 5'-Phosphoribosyl-N-formylglycinamide + L-Glutamine + H2O <=> ADP + Orthophosphate + 2-(Formamido)-N1-(5'-phosphoribosyl)acetamidine + L-Glutamate (R04463, EC 6.3.5.3). Catalysed by phosphoribosylformylglycinamidine synthase subunit PurL: purL (ACNQFZ_08985).
  2-(Formamido)-N1-(5'-phosphoribosyl)acetamidine => Aminoimidazole ribotide. ATP + 2-(Formamido)-N1-(5'-phosphoribosyl)acetamidine <=> ADP + Orthophosphate + Aminoimidazole ribotide (R04208, EC 6.3.3.1). Catalysed by phosphoribosylformylglycinamidine cyclo-ligase: purM (ACNQFZ_08975).
  Xanthosine 5'-phosphate => GMP. ATP + Xanthosine 5'-phosphate + Ammonia <=> AMP + Diphosphate + GMP (R01230, EC 6.3.5.2). Catalysed by GMP synthase (glutamine-hydrolysing): guaA (ACNQFZ_09060).
  Xanthosine 5'-phosphate => GMP. ATP + Xanthosine 5'-phosphate + L-Glutamine + H2O <=> AMP + Diphosphate + GMP + L-Glutamate (R01231, EC 6.3.5.2). Catalysed by GMP synthase (glutamine-hydrolysing): guaA.
  Hypoxanthine => IMP. IMP + Diphosphate <=> Hypoxanthine + 5-Phospho-alpha-D-ribose 1-diphosphate (R01132, EC 2.4.2.8). Catalysed by hypoxanthine phosphoribosyltransferase: hpt (ACNQFZ_11025).
  Xanthine => Xanthosine 5'-phosphate. Xanthosine 5'-phosphate + Diphosphate <=> Xanthine + 5-Phospho-alpha-D-ribose 1-diphosphate (R02142, EC 2.4.2.8). Catalysed by hypoxanthine phosphoribosyltransferase: hpt.
  Urea => HCO3- + Ammonia. Urea + 2 H2O <=> HCO3- + 2 Ammonia (R13420, EC 3.5.1.5). Catalysed by urease subunit alpha: ureC (ACNQFZ_06845).
  Guanine => GMP. GMP + Diphosphate <=> Guanine + 5-Phospho-alpha-D-ribose 1-diphosphate (R01229, EC 2.4.2.8). Catalysed by hypoxanthine phosphoribosyltransferase: hpt.

[Modules complete in this genome]
  De novo purine biosynthesis, PRPP + glutamine => IMP (M00048)
